# Lipoic acid metabolism - Sphingopyxis macrogoltabida 203
KEGG pathway smaz00785
Organism: Sphingopyxis macrogoltabida 203 (Prokaryotes > Bacteria > Alphaproteobacteria > Sphingopyxis)
Projected from a reference pathway through KEGG orthologs, so not all of it need apply to this organism.
Class: Metabolism > Metabolism of cofactors and vitamins

[Pyruvate oxidation, pyruvate => acetyl-CoA (module M00307, complete in this genome)]
Step 1: Pyruvate + Thiamin diphosphate => 2-(alpha-Hydroxyethyl)thiamine diphosphate. Pyruvate + Thiamin diphosphate <=> 2-(alpha-Hydroxyethyl)thiamine diphosphate + CO2 (R00014, EC 1.2.4.1). Catalysed by pyruvate dehydrogenase E1 component subunit alpha: LH19_10420; pyruvate dehydrogenase E1 component subunit beta: LH19_10415.
Step 2: 2-(alpha-Hydroxyethyl)thiamine diphosphate + Enzyme N6-(lipoyl)lysine <=> [Dihydrolipoyllysine-residue acetyltransferase] S-acetyldihydrolipoyllysine + Thiamin diphosphate (R03270, EC 1.2.4.1). Catalysed by pyruvate dehydrogenase E1 component subunit alpha: LH19_10420; pyruvate dehydrogenase E1 component subunit beta: LH19_10415.
Step 3: [Dihydrolipoyllysine-residue acetyltransferase] S-acetyldihydrolipoyllysine => Acetyl-CoA + Enzyme N6-(dihydrolipoyl)lysine. Acetyl-CoA + Enzyme N6-(dihydrolipoyl)lysine <=> CoA + [Dihydrolipoyllysine-residue acetyltransferase] S-acetyldihydrolipoyllysine (R02569, EC 2.3.1.12). Catalysed by pyruvate dehydrogenase E2 component (dihydrolipoyllysine-residue acetyltransferase): LH19_08075.
- Alternative to steps 1-3: Pyruvate => Acetyl-CoA. Pyruvate + CoA + NAD+ <=> Acetyl-CoA + CO2 + NADH + H+ (R00209, EC 1.2.1.104). Catalysed by pyruvate dehydrogenase E1 component subunit alpha: LH19_10420; pyruvate dehydrogenase E1 component subunit beta: LH19_10415; dihydrolipoyl dehydrogenase: LH19_08085, LH19_01395; pyruvate dehydrogenase E2 component (dihydrolipoyllysine-residue acetyltransferase): LH19_08075.
Step 4: Enzyme N6-(dihydrolipoyl)lysine <=> Enzyme N6-(lipoyl)lysine. Enzyme N6-(dihydrolipoyl)lysine + NAD+ <=> Enzyme N6-(lipoyl)lysine + NADH + H+ (R07618, EC 1.8.1.4). Catalysed by dihydrolipoyl dehydrogenase: LH19_08085, LH19_01395.

[Lipoic acid biosynthesis, plants and bacteria, octanoyl-ACP => dihydrolipoyl-E2/H (module M00881, complete in this genome)]
Step 1: Octanoyl-[acp] => [Lipoyl-carrier protein E2]-N6-octanoyl-L-lysine. Octanoyl-[acp] + Lipoyl-carrier protein E2 <=> [Lipoyl-carrier protein E2]-N6-octanoyl-L-lysine + Acyl-carrier protein (R12427, EC 2.3.1.181). Catalysed by lipoyl(octanoyl) transferase: LH19_09805.
Step 2: [Lipoyl-carrier protein E2]-N6-octanoyl-L-lysine => Enzyme N6-(dihydrolipoyl)lysine. [Lipoyl-carrier protein E2]-N6-octanoyl-L-lysine + [Fe-S] cluster scaffold protein carrying a [4Fe-4S]2+ cluster + 2 S-Adenosyl-L-methionine + 2 Reduced [2Fe-2S] ferredoxin + 8 H+ <=> Enzyme N6-(dihydrolipoyl)lysine + [Fe-S] cluster scaffold protein + 2 Hydrogen sulfide + 4 Fe2+ + 2 L-Methionine + 2 5'-Deoxyadenosine + 2 Oxidized [2Fe-2S] ferredoxin (R12423, EC 2.8.1.8). Catalysed by lipoyl synthase: LH19_08930.
Step 3: From the substrate of step 1: Octanoyl-[acp] => [Glycine cleavage system H]-N6-octanoyl-L-lysine. Octanoyl-[acp] + Glycine cleavage system H <=> [Glycine cleavage system H]-N6-octanoyl-L-lysine + Acyl-carrier protein (R12428, EC 2.3.1.181). Catalysed by lipoyl(octanoyl) transferase: LH19_09805.
Step 4: [Glycine cleavage system H]-N6-octanoyl-L-lysine => Dihydrolipoylprotein. [Glycine cleavage system H]-N6-octanoyl-L-lysine + [Fe-S] cluster scaffold protein carrying a [4Fe-4S]2+ cluster + 2 S-Adenosyl-L-methionine + 2 Reduced [2Fe-2S] ferredoxin + 8 H+ <=> Dihydrolipoylprotein + [Fe-S] cluster scaffold protein + 2 Hydrogen sulfide + 4 Fe2+ + 2 L-Methionine + 2 5'-Deoxyadenosine + 2 Oxidized [2Fe-2S] ferredoxin (R12424, EC 2.8.1.8). Catalysed by lipoyl synthase: LH19_08930.

[Glycine cleavage system (module M00621, complete in this genome)]
Step 1: Glycine + Lipoylprotein <=> [Protein]-S8-aminomethyldihydrolipoyllysine + CO2 (R03425, EC 1.4.4.2). Catalysed by glycine cleavage system P protein (glycine dehydrogenase) subunit 1: LH19_13835; glycine cleavage system P protein (glycine dehydrogenase) subunit 2: LH19_13830.
Step 2: [Protein]-S8-aminomethyldihydrolipoyllysine + Tetrahydrofolate <=> Dihydrolipoylprotein + 5,10-Methylenetetrahydrofolate + Ammonia (R04125, EC 2.1.2.10). Catalysed by glycine cleavage system T protein (aminomethyltransferase): LH19_13850.
Step 3: Dihydrolipoylprotein <=> Lipoylprotein. Dihydrolipoylprotein + NAD+ <=> Lipoylprotein + NADH + H+ (R03815, EC 1.8.1.4). Catalysed by dihydrolipoyl dehydrogenase: LH19_08085, LH19_01395.
Step 4: From the substrate of step 2: Glycine + Tetrahydrofolate => Ammonia + 5,10-Methylenetetrahydrofolate. Glycine + Tetrahydrofolate + NAD+ <=> 5,10-Methylenetetrahydrofolate + Ammonia + CO2 + NADH + H+ (R01221, EC 1.4.1.27). Catalysed by glycine cleavage system P protein (glycine dehydrogenase) subunit 1: LH19_13835; glycine cleavage system P protein (glycine dehydrogenase) subunit 2: LH19_13830; dihydrolipoyl dehydrogenase: LH19_08085, LH19_01395; glycine cleavage system T protein (aminomethyltransferase): LH19_13850; glycine cleavage system H protein: LH19_13845.

[Further reactions]
- Links Enzyme N6-(dihydrolipoyl)lysine + 2-Methylpropanoyl-CoA and [Dihydrolipoyllysine-residue (2-methylpropanoyl)transferase] S-(2-methylpropanoyl)dihydrolipoyllysine. 2-Methylpropanoyl-CoA + Enzyme N6-(dihydrolipoyl)lysine <=> CoA + [Dihydrolipoyllysine-residue (2-methylpropanoyl)transferase] S-(2-methylpropanoyl)dihydrolipoyllysine (R02662, EC 2.3.1.168). Catalysed by 2-oxoisovalerate dehydrogenase E2 component (dihydrolipoyl transacylase): LH19_09655.
- Links Enzyme N6-(dihydrolipoyl)lysine + (S)-2-Methylbutanoyl-CoA and [Dihydrolipoyllysine-residue (2-methylpropanoyl)transferase] S-(2-methylbutanoyl)dihydrolipoyllysine. (S)-2-Methylbutanoyl-CoA + Enzyme N6-(dihydrolipoyl)lysine <=> CoA + [Dihydrolipoyllysine-residue (2-methylpropanoyl)transferase] S-(2-methylbutanoyl)dihydrolipoyllysine (R03174, EC 2.3.1.168). Catalysed by 2-oxoisovalerate dehydrogenase E2 component (dihydrolipoyl transacylase): LH19_09655.
- Links Enzyme N6-(dihydrolipoyl)lysine + 3-Methylbutanoyl-CoA and [Dihydrolipoyllysine-residue (2-methylpropanoyl)transferase] S-(3-methylbutanoyl)dihydrolipoyllysine. 3-Methylbutanoyl-CoA + Enzyme N6-(dihydrolipoyl)lysine <=> CoA + [Dihydrolipoyllysine-residue (2-methylpropanoyl)transferase] S-(3-methylbutanoyl)dihydrolipoyllysine (R04097, EC 2.3.1.168). Catalysed by 2-oxoisovalerate dehydrogenase E2 component (dihydrolipoyl transacylase): LH19_09655.
- 2-Oxoglutarate + Thiamin diphosphate => 3-Carboxy-1-hydroxypropyl-ThPP. 2-Oxoglutarate + Thiamin diphosphate <=> 3-Carboxy-1-hydroxypropyl-ThPP + CO2 (R00621, EC 1.2.4.2). Catalysed by 2-oxoglutarate dehydrogenase E1 component: sucA (LH19_01380).
- 3-Carboxy-1-hydroxypropyl-ThPP + Enzyme N6-(lipoyl)lysine <=> [Dihydrolipoyllysine-residue succinyltransferase] S-succinyldihydrolipoyllysine + Thiamin diphosphate (R03316, EC 1.2.4.2). Catalysed by 2-oxoglutarate dehydrogenase E1 component: sucA.
- Links Thiamin diphosphate + 3-Methyl-2-oxobutanoic acid and 2-Methyl-1-hydroxypropyl-ThPP. 3-Methyl-2-oxobutanoic acid + Thiamin diphosphate <=> 2-Methyl-1-hydroxypropyl-ThPP + CO2 (R07599, EC 1.2.4.4). Catalysed by 2-oxoisovalerate dehydrogenase E1 component subunit alpha: LH19_09665; 2-oxoisovalerate dehydrogenase E1 component subunit beta: LH19_09660; 2-oxoisovalerate dehydrogenase E1 component: LH19_24970.
- Links 2-Methyl-1-hydroxypropyl-ThPP + Enzyme N6-(lipoyl)lysine and Thiamin diphosphate + [Dihydrolipoyllysine-residue (2-methylpropanoyl)transferase] S-(2-methylpropanoyl)dihydrolipoyllysine. 2-Methyl-1-hydroxypropyl-ThPP + Enzyme N6-(lipoyl)lysine <=> [Dihydrolipoyllysine-residue (2-methylpropanoyl)transferase] S-(2-methylpropanoyl)dihydrolipoyllysine + Thiamin diphosphate (R07600, EC 1.2.4.4). Catalysed by 2-oxoisovalerate dehydrogenase E1 component subunit alpha: LH19_09665; 2-oxoisovalerate dehydrogenase E1 component subunit beta: LH19_09660; 2-oxoisovalerate dehydrogenase E1 component: LH19_24970.
- Links Thiamin diphosphate + 4-Methyl-2-oxopentanoate and 3-Methyl-1-hydroxybutyl-ThPP. 4-Methyl-2-oxopentanoate + Thiamin diphosphate <=> 3-Methyl-1-hydroxybutyl-ThPP + CO2 (R07601, EC 1.2.4.4). Catalysed by 2-oxoisovalerate dehydrogenase E1 component subunit alpha: LH19_09665; 2-oxoisovalerate dehydrogenase E1 component subunit beta: LH19_09660; 2-oxoisovalerate dehydrogenase E1 component: LH19_24970.
- Links 3-Methyl-1-hydroxybutyl-ThPP + Enzyme N6-(lipoyl)lysine and Thiamin diphosphate + [Dihydrolipoyllysine-residue (2-methylpropanoyl)transferase] S-(3-methylbutanoyl)dihydrolipoyllysine. 3-Methyl-1-hydroxybutyl-ThPP + Enzyme N6-(lipoyl)lysine <=> [Dihydrolipoyllysine-residue (2-methylpropanoyl)transferase] S-(3-methylbutanoyl)dihydrolipoyllysine + Thiamin diphosphate (R07602, EC 1.2.4.4). Catalysed by 2-oxoisovalerate dehydrogenase E1 component subunit alpha: LH19_09665; 2-oxoisovalerate dehydrogenase E1 component subunit beta: LH19_09660; 2-oxoisovalerate dehydrogenase E1 component: LH19_24970.
- Links Thiamin diphosphate + (S)-3-Methyl-2-oxopentanoic acid and 2-Methyl-1-hydroxybutyl-ThPP. (S)-3-Methyl-2-oxopentanoic acid + Thiamin diphosphate <=> 2-Methyl-1-hydroxybutyl-ThPP + CO2 (R07603, EC 1.2.4.4). Catalysed by 2-oxoisovalerate dehydrogenase E1 component subunit alpha: LH19_09665; 2-oxoisovalerate dehydrogenase E1 component subunit beta: LH19_09660; 2-oxoisovalerate dehydrogenase E1 component: LH19_24970.
- Links 2-Methyl-1-hydroxybutyl-ThPP + Enzyme N6-(lipoyl)lysine and Thiamin diphosphate + [Dihydrolipoyllysine-residue (2-methylpropanoyl)transferase] S-(2-methylbutanoyl)dihydrolipoyllysine. 2-Methyl-1-hydroxybutyl-ThPP + Enzyme N6-(lipoyl)lysine <=> [Dihydrolipoyllysine-residue (2-methylpropanoyl)transferase] S-(2-methylbutanoyl)dihydrolipoyllysine + Thiamin diphosphate (R07604, EC 1.2.4.4). Catalysed by 2-oxoisovalerate dehydrogenase E1 component subunit alpha: LH19_09665; 2-oxoisovalerate dehydrogenase E1 component subunit beta: LH19_09660; 2-oxoisovalerate dehydrogenase E1 component: LH19_24970.
- [Dihydrolipoyllysine-residue succinyltransferase] S-glutaryldihydrolipoyllysine => Enzyme N6-(dihydrolipoyl)lysine + Glutaryl-CoA. Glutaryl-CoA + Enzyme N6-(dihydrolipoyl)lysine <=> CoA + [Dihydrolipoyllysine-residue succinyltransferase] S-glutaryldihydrolipoyllysine (R02571, EC 2.3.1.61). Catalysed by 2-oxoglutarate dehydrogenase E2 component (dihydrolipoamide succinyltransferase): LH19_01385.
- [Dihydrolipoyllysine-residue succinyltransferase] S-succinyldihydrolipoyllysine => Succinyl-CoA + Enzyme N6-(dihydrolipoyl)lysine. Succinyl-CoA + Enzyme N6-(dihydrolipoyl)lysine <=> CoA + [Dihydrolipoyllysine-residue succinyltransferase] S-succinyldihydrolipoyllysine (R02570, EC 2.3.1.61). Catalysed by 2-oxoglutarate dehydrogenase E2 component (dihydrolipoamide succinyltransferase): LH19_01385.

[Modules complete in this genome]
- Glycine cleavage system (M00621)
- Pyruvate oxidation, pyruvate => acetyl-CoA (M00307)
- Lipoic acid biosynthesis, plants and bacteria, octanoyl-ACP => dihydrolipoyl-E2/H (M00881)
